Organism: Solanum tuberosum. PlantSEED functional roles with their genes and reactions; genes were assigned by protein similarity to curated Arabidopsis enzymes.

Adenosine kinase (EC 2.7.1.20)
  genes: PGSC0003DMP400037351
  ATP + Adenosine <=> ADP + AMP + H+
Adenine phosphoribosyltransferase (EC 2.4.2.7)
  genes: PGSC0003DMP400037321
  PPi + AMP <=> PRPP + Adenine
Guanine phosphoribosyltransferase (EC 2.4.2.8)
  genes: PGSC0003DMP400043470
  PPi + GMP <=> PRPP + Guanine
Adenosine nucleosidase (EC 3.2.2.7)
  genes: PGSC0003DMP400011147, PGSC0003DMP400055194, PGSC0003DMP400009374, PGSC0003DMP400015775, PGSC0003DMP400024569
  H2O + Adenosine => Adenine + beta-D-Ribofuranose

PlantSEED subsystem: Purine salvage.
Class: Nucleic acids
MetaCyc pathways covered: guanine and guanosine salvage II; adenine and adenosine salvage II; adenine and adenosine salvage VI